Organism: Izhakiella australiensis. Proteins placed by automatic annotation (unreviewed entries).

Sub-pathway: IMP from 5-formamido-1-(5-phospho-D-ribosyl)imidazole-4-carboxamide
Step 1 of 1: IMP cyclohydrolase (EC 3.5.4.10); phosphoribosylaminoimidazolecarboxamide formyltransferase (EC 2.1.2.3). Genes: purH (BTJ39_22810, A0A1S8Y9N5)
  IMP + H2O = 5-formamido-1-(5-phospho-D-ribosyl)imidazole-4-carboxamide [RHEA:18445]
  (6R)-10-formyltetrahydrofolate + 5-amino-1-(5-phospho-beta-D-ribosyl)imidazole-4-carboxamide = 5-formamido-1-(5-phospho-D-ribosyl)imidazole-4-carboxamide + (6S)-5,6,7,8-tetrahydrofolate [RHEA:22192]

Sub-pathway: N(1)-(5-phospho-D-ribosyl)glycinamide from 5-phospho-alpha-D-ribose 1-diphosphate
Step 1 of 2: amidophosphoribosyltransferase (EC 2.4.2.14). Genes: purF (BTJ39_20380, A0A1S8YDA9)
  5-phospho-beta-D-ribosylamine + L-glutamate + diphosphate = 5-phospho-alpha-D-ribose 1-diphosphate + L-glutamine + H2O [RHEA:14905]
Step 2 of 2: phosphoribosylamine--glycine ligase (EC 6.3.4.13). Genes: purD (BTJ39_22805, A0A1S8Y8V1)
  5-phospho-beta-D-ribosylamine + glycine + ATP = N(1)-(5-phospho-beta-D-ribosyl)glycinamide + ADP + phosphate + H(+) [RHEA:17453]

Sub-pathway: N(2)-formyl-N(1)-(5-phospho-D-ribosyl)glycinamide from N(1)-(5-phospho-D-ribosyl)glycinamide (10-formyl THF route)
Step 1 of 1: phosphoribosylglycinamide formyltransferase 1 (EC 2.1.2.2). Genes: purN (BTJ39_15275, A0A1S8YJI1)
  N(1)-(5-phospho-beta-D-ribosyl)glycinamide + (6R)-10-formyltetrahydrofolate = N(2)-formyl-N(1)-(5-phospho-beta-D-ribosyl)glycinamide + (6S)-5,6,7,8-tetrahydrofolate + H(+) [RHEA:15053]

Sub-pathway: N(2)-formyl-N(1)-(5-phospho-D-ribosyl)glycinamide from N(1)-(5-phospho-D-ribosyl)glycinamide (formate route)
Step 1 of 1: phosphoribosylglycinamide formyltransferase 2 (EC 6.3.1.21). Genes: purT (BTJ39_08970, A0A1S8YNY7)
  N(1)-(5-phospho-beta-D-ribosyl)glycinamide + formate + ATP = N(2)-formyl-N(1)-(5-phospho-beta-D-ribosyl)glycinamide + ADP + phosphate + H(+) [RHEA:24829]

Sub-pathway: 5-amino-1-(5-phospho-D-ribosyl)imidazole from N(2)-formyl-N(1)-(5-phospho-D-ribosyl)glycinamide
Step 1 of 2: phosphoribosylformylglycinamidine synthase (EC 6.3.5.3). Genes: purL (BTJ39_19880, A0A1S8YES3)
  N(2)-formyl-N(1)-(5-phospho-beta-D-ribosyl)glycinamide + L-glutamine + ATP + H2O = 2-formamido-N(1)-(5-O-phospho-beta-D-ribosyl)acetamidine + L-glutamate + ADP + phosphate + H(+) [RHEA:17129]
Step 2 of 2: phosphoribosylformylglycinamidine cyclo-ligase (EC 6.3.3.1). Genes: purM (BTJ39_15280, A0A1S8YJD3)
  2-formamido-N(1)-(5-O-phospho-beta-D-ribosyl)acetamidine + ATP = 5-amino-1-(5-phospho-beta-D-ribosyl)imidazole + ADP + phosphate + H(+) [RHEA:23032]

Sub-pathway: 5-amino-1-(5-phospho-D-ribosyl)imidazole-4-carboxylate from 5-amino-1-(5-phospho-D-ribosyl)imidazole (N5-CAIR route)
Step 1 of 2: 5-(carboxyamino)imidazole ribonucleotide synthase (EC 6.3.4.18). Genes: purK (BTJ39_23100, A0A1S8Y772)
  5-amino-1-(5-phospho-beta-D-ribosyl)imidazole + hydrogencarbonate + ATP = 5-carboxyamino-1-(5-phospho-D-ribosyl)imidazole + ADP + phosphate + 2 H(+) [RHEA:19317]
Step 2 of 2: 5-(carboxyamino)imidazole ribonucleotide mutase (EC 5.4.99.18). Genes: purE (BTJ39_23105, A0A1S8Y7B7)
  5-carboxyamino-1-(5-phospho-D-ribosyl)imidazole + H(+) = 5-amino-1-(5-phospho-D-ribosyl)imidazole-4-carboxylate [RHEA:13193]

Sub-pathway: 5-amino-1-(5-phospho-D-ribosyl)imidazole-4-carboxamide from 5-amino-1-(5-phospho-D-ribosyl)imidazole-4-carboxylate
Step 1 of 2: phosphoribosylaminoimidazolesuccinocarboxamide synthase (EC 6.3.2.6). Genes: purC (BTJ39_15355, A0A1S8YJ90)
  5-amino-1-(5-phospho-D-ribosyl)imidazole-4-carboxylate + L-aspartate + ATP = (2S)-2-[5-amino-1-(5-phospho-beta-D-ribosyl)imidazole-4-carboxamido]succinate + ADP + phosphate + 2 H(+) [RHEA:22628]
Step 2 of 2: adenylosuccinate lyase (EC 4.3.2.2). Genes: BTJ39_06095 (A0A1S8YP78)
  (2S)-2-[5-amino-1-(5-phospho-beta-D-ribosyl)imidazole-4-carboxamido]succinate = 5-amino-1-(5-phospho-beta-D-ribosyl)imidazole-4-carboxamide + fumarate [RHEA:23920]
  N(6)-(1,2-dicarboxyethyl)-AMP = fumarate + AMP [RHEA:16853]

Sub-pathway: formate from 10-formyl-5,6,7,8-tetrahydrofolate
Step 1 of 1: formyltetrahydrofolate deformylase (EC 3.5.1.10). Genes: purU (BTJ39_08590, A0A1S8YNK7)
  (6R)-10-formyltetrahydrofolate + H2O = (6S)-5,6,7,8-tetrahydrofolate + formate + H(+) [RHEA:19833]

Pathway: IMP biosynthesis via de novo pathway (purine metabolism) in Izhakiella australiensis.
